Methionine Metabolism in Idiomarina baltica OS145
Subsystem of EMBL GEMs Idiomarina baltica OS145, a genome-scale metabolic model of Idiomarina baltica OS145. It holds 21 reactions and 13 genes.
The model file names no subsystems; reactions are grouped by the subsystem or pathway that their identifiers have in BiGG, VMH, KEGG or MetaCyc, so a group may be only a fragment of its pathway.

1. Homoserine O trans acetylase, EC 2.3.1.31
   Acetyl-CoA + L-Homoserine <=> Coenzyme A + O Acetyl L homoserine  (cytosol)
   Genes: WP_006956384.1 or WP_006956912.1

2. O acetylhomoserine  thiol  lyase, EC 2.5.1.49
   Hydrogen sulfide + O Acetyl L homoserine => Acetate + H+ + L-Homocysteine  (cytosol)
   Genes: WP_006953890.1 or WP_006956913.1

3. Adenosylhomocysteinase, EC 3.3.1.1
   S-Adenosyl-L-homocysteine + H2O <=> Adenosine + L-Homocysteine  (cytosol)
   Genes: WP_006956886.1

4. Cystathionine beta synthase, EC 4.2.1.22
   L-Homocysteine + L-Serine => L-Cystathionine + H2O  (cytosol)
   Genes: WP_006953892.1

5. Cystathionine g lyase, EC 4.4.1.1
   L-Cystathionine + H2O => 2-Oxobutanoate + L-Cysteine + Ammonium  (cytosol)
   Genes: WP_006953890.1

6. Metb1, EC 2.5.1.48
   L-Cysteine + O Acetyl L homoserine => Acetate + L-Cystathionine + H+  (cytosol)
   Genes: WP_006953890.1

7. O-succinylhomoserine lyase (L-cysteine), EC 2.5.1.48
   L-Cysteine + O-Succinyl-L-homoserine => L-Cystathionine + H+ + Succinate  (cytosol)
   Genes: WP_006953890.1

8. Homoserine O-succinyltransferase, EC 2.3.1.46
   L-Homoserine + Succinyl-CoA => Coenzyme A + O-Succinyl-L-homoserine  (cytosol)

9. O-succinylhomoserine lyase (H2S), EC 2.5.1.48
   Hydrogen sulfide + O-Succinyl-L-homoserine => H+ + L-Homocysteine + Succinate  (cytosol)
   Genes: WP_006953890.1

10. O succinylhomoserine lyase  elimination   reversible, EC 4.2.99.9
   H2O + O-Succinyl-L-homoserine => 2-Oxobutanoate + H+ + Ammonium + Succinate  (cytosol)
   Genes: WP_006953890.1

11. S-adenosylhomocysteine nucleosidase, EC 3.2.2.9
   S-Adenosyl-L-homocysteine + H2O => Adenine + S-Ribosyl-L-homocysteine  (cytosol)
   Genes: WP_006955030.1

12. S-ribosylhomocysteine cleavage enzyme, EC 4.4.1.21
   S-Ribosyl-L-homocysteine => 4,5-dihydroxy-2,3-pentanedione + L-Homocysteine  (cytosol)

13. 4,5-dihydroxy-2,3-pentanedione cyclization (spontaneous)
   4,5-dihydroxy-2,3-pentanedione => (2R,4S)-2-methyl-2,4-dihydroxydihydrofuran-3-one  (cytosol)
   Genes: none (spontaneous)

14. (2R,4S)-2-methyl-2,3,3,4-tetrahydroxytetrahydrofuran synthesis (spontaneous)
   H2O + (2R,4S)-2-methyl-2,4-dihydroxydihydrofuran-3-one => (2R,4S)-2-methyl-2,3,3,4-tetrahydroxytetrahydrofuran  (cytosol)
   Genes: none (spontaneous)

15. Cytosine 5 methyltransferase, EC 2.1.1.37
   S-Adenosyl-L-methionine + Cytosine <=> S-Adenosyl-L-homocysteine + H+ + 5-Methylcytosine  (cytosol)

16. Methionine adenosyltransferase, EC 2.5.1.6
   ATP + H2O + L-Methionine => S-Adenosyl-L-methionine + Phosphate + Diphosphate  (cytosol)
   Genes: WP_006954254.1

17. Methionine g lyase, EC 4.4.1.11
   H2O + L-Methionine => 2-Oxobutanoate + Ammonium + Methanethiol  (cytosol)
   Genes: WP_006956015.1

18. Methionine oxidation (spontaneous)
   Hydrogen peroxide + L-Methionine => H2O + L-Methionine Sulfoxide  (cytosol)
   Genes: none (spontaneous)

19. L-methionine-S-oxide reductase, EC 1.8.4.14
   L-Methionine Sulfoxide + Reduced thioredoxin => H2O + L-Methionine + Oxidized thioredoxin  (cytosol)
   Genes: WP_006955541.1 or WP_006956951.1 or (WP_006954425.1 and WP_006956951.1)

20. Methionine oxidation 2 (spontaneous)
   Hydrogen peroxide + L-Methionine => H2O + L-methionine-R-sulfoxide  (cytosol)
   Genes: none (spontaneous)

21. L-methionine-R-sulfoxide reductase, EC 1.8.4.14
   L-methionine-R-sulfoxide + Reduced thioredoxin => H2O + L-Methionine + Oxidized thioredoxin  (cytosol)
   Genes: WP_006955541.1 or WP_006955833.1 or (WP_006954425.1 and WP_006955833.1)